A KEGG organism pathway
Organism: Plasmodium reichenowi (Eukaryotes > Protists > Alveolates > Apicomplexans)
The steps and any description are KEGG's general ones. This genome's genes are matched to them by orthology.

## Reactions
* Tetrahydrofolate <=> 5,10-Methylenetetrahydrofolate. 5,10-Methylenetetrahydrofolate + Glycine + H2O <=> Tetrahydrofolate + L-Serine (R00945, EC 2.1.2.1). Catalysed by glycine hydroxymethyltransferase: PRSY57_1234800.
* Tetrahydrofolate <=> 5,10-Methylenetetrahydrofolate. [Protein]-S8-aminomethyldihydrolipoyllysine + Tetrahydrofolate <=> Dihydrolipoylprotein + 5,10-Methylenetetrahydrofolate + Ammonia (R04125, EC 2.1.2.10). Catalysed by glycine cleavage system T protein (aminomethyltransferase): PRSY57_1364400.
* 5,10-Methylenetetrahydrofolate <=> Dihydrofolate. dUMP + 5,10-Methylenetetrahydrofolate <=> Dihydrofolate + dTMP (R02101, EC 2.1.1.45). Catalysed by dihydrofolate reductase / thymidylate synthase: PRSY57_0414700.
* Dihydrofolate <=> Tetrahydrofolate. Tetrahydrofolate + NAD+ <=> Dihydrofolate + NADH + H+ (R00936, EC 1.5.1.3). Catalysed by dihydrofolate reductase / thymidylate synthase: PRSY57_0414700.
* Dihydrofolate <=> Tetrahydrofolate. Tetrahydrofolate + NADP+ <=> Dihydrofolate + NADPH + H+ (R00939, EC 1.5.1.3). Catalysed by dihydrofolate reductase / thymidylate synthase: PRSY57_0414700.
* 5,10-Methenyltetrahydrofolate => Folinic acid. Folinic acid <=> 5,10-Methenyltetrahydrofolate + H2O (R02300, EC 2.1.2.10). Catalysed by glycine cleavage system T protein (aminomethyltransferase): PRSY57_1364400.
* 10-Formyltetrahydrofolate => Tetrahydrofolate. L-Methionyl-tRNA + 10-Formyltetrahydrofolate <=> Tetrahydrofolate + N-Formylmethionyl-tRNA (R03940, EC 2.1.2.9). Catalysed by methionyl-tRNA formyltransferase: PRSY57_1312200.
* Folate => Tetrahydrofolate. Tetrahydrofolate + 2 NAD+ <=> Folate + 2 NADH + 2 H+ (R00937, EC 1.5.1.3). Catalysed by dihydrofolate reductase / thymidylate synthase: PRSY57_0414700.
* Folate => Tetrahydrofolate. Tetrahydrofolate + 2 NADP+ <=> Folate + 2 NADPH + 2 H+ (R00940, EC 1.5.1.3). Catalysed by dihydrofolate reductase / thymidylate synthase: PRSY57_0414700.
* Folate <=> Dihydrofolate. Dihydrofolate + NAD+ <=> Folate + NADH + H+ (R02235, EC 1.5.1.3). Catalysed by dihydrofolate reductase / thymidylate synthase: PRSY57_0414700.
* Folate <=> Dihydrofolate. Dihydrofolate + NADP+ <=> Folate + NADPH + H+ (R02236, EC 1.5.1.3). Catalysed by dihydrofolate reductase / thymidylate synthase: PRSY57_0414700.

The pathway described above: One carbon pool by folate - Plasmodium reichenowi
KEGG pathway prei00670
Class: Metabolism > Metabolism of cofactors and vitamins
